Tetrahydrofolate interconversion in Prunella fulvescens

Class: One-carbon metabolism. Proteins placed by automatic annotation (unreviewed entries).

Member: glycine hydroxymethyltransferase (EC 2.1.2.1). Genes: Shmt1 (PRUFUL_R04703, A0A7L2ZSC8)
  (6R)-5,10-methylene-5,6,7,8-tetrahydrofolate + glycine + H2O = (6S)-5,6,7,8-tetrahydrofolate + L-serine [RHEA:15481]
Member: methylenetetrahydrofolate reductase (NADPH) (EC 1.5.1.53); methylenetetrahydrofolate reductase [NAD(P)H] (EC 1.5.1.20). Genes: Mthfr (PRUFUL_R07165, A0A7L2ZRH3)
  (6S)-5-methyl-5,6,7,8-tetrahydrofolate + NADP(+) = (6R)-5,10-methylene-5,6,7,8-tetrahydrofolate + NADPH + H(+) [RHEA:19817]
Member: methenyltetrahydrofolate cyclohydrolase (EC 3.5.4.9); formate--tetrahydrofolate ligase (EC 6.3.4.3). Genes: Mthfd1 (PRUFUL_R06357, A0A7L2ZHK9)
  (6R)-5,10-methenyltetrahydrofolate + H2O = (6R)-10-formyltetrahydrofolate + H(+) [RHEA:23700]
  (6S)-5,6,7,8-tetrahydrofolate + formate + ATP = (6R)-10-formyltetrahydrofolate + ADP + phosphate [RHEA:20221]
Other members. Genes: Mthfd1l (PRUFUL_R10188, A0A7L2ZSU9)
